EMBL GEMs Methylobacter luteus IMV B 3098: Alanine and Aspartate Metabolism
Organism: Methylobacter luteus IMV B 3098
7 reactions and 9 genes.
The model file names no subsystems; reactions are grouped by the subsystem or pathway that their identifiers have in BiGG, VMH, KEGG or MetaCyc, so a group may be only a fragment of its pathway.

- L-Alanine <=> D-Alanine in the cytosol. Alanine racemase (EC 5.1.1.1), encoded by WP_027159284.1.
- 2-Oxoglutarate + L-Alanine <=> L-Glutamate + Pyruvate in the cytosol. L-alanine transaminase (EC 2.6.1.2), encoded by WP_027157325.1 or WP_027157686.1 or WP_027158624.1.
- 2-Oxoglutarate + L-Aspartate <=> L-Glutamate + Oxaloacetate in the cytosol. Aspartate transaminase (EC 2.6.1.1), encoded by WP_027158421.1 or WP_027158624.1.
- L-Asparagine + H2O => L-Aspartate + Ammonium in the periplasm. L-asparaginase (EC 3.5.1.38), encoded by WP_027158688.1.
- L-Asparagine + H2O => L-Aspartate + Ammonium in the cytosol. L-asparaginase (EC 3.5.1.38), encoded by WP_027158688.1.
- L-Aspartate + ATP + L-Glutamine + H2O => AMP + L-Asparagine + L-Glutamate + H+ + Diphosphate in the cytosol. Asparagine synthase (glutamine-hydrolysing) (EC 6.3.5.4), encoded by WP_027157471.1 or WP_027160225.1.
- L-Aspartate + H2O + O2 => Hydrogen peroxide + Ammonium + Oxaloacetate in the cytosol. L-aspartate oxidase (EC 1.4.3.2), encoded by WP_027159262.1.

Genes: WP_027159284.1, WP_027157325.1, WP_027157686.1, WP_027158624.1, WP_027158688.1, WP_027157471.1, WP_027160225.1, WP_027159262.1, WP_027158421.1